Target: Cdkn1c
Organism: Rattus norvegicus (translated from human by orthology)
Evidence: text mining, prediction, high-throughput screens or automatic expansion of pathway diagrams; not curated as such by hand
Identifier: A0A0G2K5Z5

Text-mined or predicted regulation:
Tgfb1 (Transforming growth factor beta-1 proprotein) acts on Cdkn1c [Sparser; PMID 23470457]
Signalling regulators without a cited paper, each acts on Cdkn1c: A6KM34, Abl1, Jak2, Lyn, Src [Reactome]
A6IUK8 induces transcription of Cdkn1c [ExTRI, GEREDB; PMID 11891335, 15985436, 16405903, 17045206, 18513743]
Ezh2 induces transcription of Cdkn1c [ExTRI; PMID 19340297, 22821416]
A6HC66 induces transcription of Cdkn1c [GEREDB; PMID 20138114]
A6K6Z2 induces transcription of Cdkn1c [ExTRI, GEREDB; PMID 18312651]
Nr4a2 induces transcription of Cdkn1c [GEREDB; PMID 14671317]
Plagl1 induces transcription of Cdkn1c [GEREDB; PMID 15888726]
Ssrp1 (FACT complex subunit SSRP1) induces transcription of Cdkn1c [ExTRI; PMID 17173074]
Transcription factors without a cited paper, each regulates transcription of Cdkn1c: A6HRJ3 [ReMap, DoRothEA confidence D]; E2f4, Tfap2c [PAZAR, DoRothEA confidence D]; Rad21 [ENCODE-proximal]